Nitrogen metabolism in unclassified Ruminococcus (metagenomic species pangenome msp_0420)
Subsystem of Gut microbiome atlas model msp_0420, a genome-scale metabolic model of unclassified Ruminococcus (metagenomic species pangenome msp_0420). It holds 6 reactions.
The model file names no subsystems; reactions are grouped by the subsystem or pathway that their identifiers have in BiGG, VMH, KEGG or MetaCyc, so a group may be only a fragment of its pathway.

- H+ + H2CO3 <=> H2O + CO2 in the cytosol. Carbonic acid hydro-lyase (EC 4.2.1.1), no gene assigned.
- NADH + 2 H+ + Hydroxylamine => H2O + NAD + NH3 in the cytosol. Ammonia:(acceptor) oxidoreductase (EC 1.7.1.10, 1.7.99.1), no gene assigned.
- 2 H2O + R-CN <=> NH3 + Carboxylic acid in the cytosol. Nitrile aminohydrolase (EC 3.5.5.1, 3.5.5.2, 3.5.5.5, 3.5.5.7), no gene assigned.
- ADP + Carbamoylphosphate => ATP + H+ + Carbamate in the cytosol. ATP:carbamate phosphotransferase (EC 2.7.2.2), no gene assigned.
- 16 H2O + 16 ATP + N2 + 8 Reducedferredoxin <=> 16 ADP + 16 Phosphate + 2 NH3 + 6 H+ + 8 Oxidizedferredoxin + H2 in the cytosol. reduced ferredoxin:dinitrogen oxidoreductase (ATP-hydrolysing) (EC 1.18.6.1), no gene assigned.
- O2 + FMNH2 + Ethylnitronate => H2O + FMN + Acetaldehyde + Nitrite in the cytosol. ethylnitronate:oxygen 2-oxidoreductase (nitrite-forming) (EC 1.13.12.16), no gene assigned.